A KEGG organism pathway
Organism: Raphidiopsis curvata (Prokaryotes > Bacteria > Cyanobacteriota > Raphidiopsis)
Derived from the reference map by orthology, which does not show that the pathway is active here.

Reaction sequence 1 (genes listed for only part of it)
1) Glycine + NAD+ => ADP-5-ethyl-4-methylthiazole-2-carboxylate. Reaction R12026. No gene is listed for this step.
2) ADP-5-ethyl-4-methylthiazole-2-carboxylate => 2-(2-Carboxy-4-methylthiazol-5-yl)ethyl phosphate. Reaction R10711. No gene is listed for this step.
3) New starting compound: Aminoimidazole ribotide => 4-Amino-2-methyl-5-(phosphooxymethyl)pyrimidine. Aminoimidazole ribotide + S-Adenosyl-L-methionine <=> 4-Amino-2-methyl-5-(phosphooxymethyl)pyrimidine + 5'-Deoxyadenosine + L-Methionine + Formate + CO (R03472, EC 4.1.99.17). Catalysed by phosphomethylpyrimidine synthase: NIES932_23050.
4) 4-Amino-2-methyl-5-(phosphooxymethyl)pyrimidine => 4-Amino-5-hydroxymethyl-2-methylpyrimidine diphosphate. Reaction R04509. No gene is listed for this step.
5) 4-Amino-5-hydroxymethyl-2-methylpyrimidine diphosphate + 2-(2-Carboxy-4-methylthiazol-5-yl)ethyl phosphate => Thiamin monophosphate. 4-Amino-5-hydroxymethyl-2-methylpyrimidine diphosphate + 2-(2-Carboxy-4-methylthiazol-5-yl)ethyl phosphate <=> Thiamin monophosphate + Diphosphate + CO2 (R10712, EC 2.5.1.3). Catalysed by thiamine-phosphate pyrophosphorylase: NIES932_10170.
6) Thiamin monophosphate => Thiamin diphosphate. ATP + Thiamin monophosphate <=> ADP + Thiamin diphosphate (R00617, EC 2.7.4.16). Catalysed by thiamine-monophosphate kinase: NIES932_05330.

Further reactions
- 1-Deoxy-D-xylulose 5-phosphate + Iminoglycine + Thiocarboxy-[sulfur-carrier protein] => 2-[(2R,5Z)-2-Carboxy-4-methylthiazol-5(2H)-ylidene]ethyl phosphate. 1-Deoxy-D-xylulose 5-phosphate + Iminoglycine + Thiocarboxy-[sulfur-carrier protein] <=> 2-[(2R,5Z)-2-Carboxy-4-methylthiazol-5(2H)-ylidene]ethyl phosphate + Sulfur-carrier protein + 2 H2O (R10247, EC 2.8.1.10). Catalysed by thiazole synthase: NIES932_02280.
- 4-Amino-5-hydroxymethyl-2-methylpyrimidine diphosphate + 4-Methyl-5-(2-phosphooxyethyl)thiazole => Thiamin monophosphate. 4-Amino-5-hydroxymethyl-2-methylpyrimidine diphosphate + 4-Methyl-5-(2-phosphooxyethyl)thiazole <=> Diphosphate + Thiamin monophosphate (R03223, EC 2.5.1.3). Catalysed by thiamine-phosphate pyrophosphorylase: NIES932_10170.
- Thiamin diphosphate => Thiamin triphosphate. Thiamin diphosphate + ADP <=> Thiamin triphosphate + AMP (R11319, EC 2.7.4.3). Catalysed by adenylate kinase: NIES932_09860.
- D-Glyceraldehyde 3-phosphate + Pyruvate => 1-Deoxy-D-xylulose 5-phosphate. Pyruvate + D-Glyceraldehyde 3-phosphate <=> 1-Deoxy-D-xylulose 5-phosphate + CO2 (R05636, EC 2.2.1.7). Catalysed by 1-deoxy-D-xylulose-5-phosphate synthase: NIES932_05510.
- [Enzyme]-cysteine + L-Cysteine => [Enzyme]-S-sulfanylcysteine. [Enzyme]-cysteine + L-Cysteine <=> [Enzyme]-S-sulfanylcysteine + L-Alanine (R07460, EC 2.8.1.7). Catalysed by cysteine desulfurase: NIES932_15620, NIES932_22300.

Name of this pathway: Thiamine metabolism - Raphidiopsis curvata
KEGG pathway rcs00730
Class: Metabolism > Metabolism of cofactors and vitamins
